Organism: Dorea phocaeensis. Proteins placed by automatic annotation (unreviewed entries).

Member: D-alanine--D-alanine ligase (EC 6.3.2.4). Genes: ddl (G5A66_09630, A0A850HMR7)
  2 D-alanine + ATP = D-alanyl-D-alanine + ADP + phosphate + H(+) [RHEA:11224]
Member: UDP-N-acetylmuramate dehydrogenase (EC 1.3.1.98). Genes: murB (G5A66_10145, A0A850HIP3)
  UDP-N-acetyl-alpha-D-muramate + NADP(+) = UDP-N-acetyl-3-O-(1-carboxyvinyl)-alpha-D-glucosamine + NADPH + H(+) [RHEA:12248]
Member: glutamate racemase (EC 5.1.1.3). Genes: murI (G5A66_09560, A0A850HI46)
  L-glutamate = D-glutamate [RHEA:12813]
Member: UDP-N-acetylmuramoyl-L-alanine--D-glutamate ligase (EC 6.3.2.9). Genes: murD (G5A66_02350, A0A850HCV2)
  UDP-N-acetyl-alpha-D-muramoyl-L-alanine + D-glutamate + ATP = UDP-N-acetyl-alpha-D-muramoyl-L-alanyl-D-glutamate + ADP + phosphate + H(+) [RHEA:16429]
Member: UDP-N-acetylglucosamine 1-carboxyvinyltransferase (EC 2.5.1.7). Genes: murA (G5A66_08205, A0A850HLJ6)
  phosphoenolpyruvate + UDP-N-acetyl-alpha-D-glucosamine = UDP-N-acetyl-3-O-(1-carboxyvinyl)-alpha-D-glucosamine + phosphate [RHEA:18681]
Member: UDP-N-acetylmuramate--L-alanine ligase (EC 6.3.2.8). Genes: murC (G5A66_10750, A0A850HMA5)
  UDP-N-acetyl-alpha-D-muramate + L-alanine + ATP = UDP-N-acetyl-alpha-D-muramoyl-L-alanine + ADP + phosphate + H(+) [RHEA:23372]
Member: UDP-N-acetylmuramoyl-L-alanyl-D-glutamate--2,6-diaminopimelate ligase (EC 6.3.2.13). Genes: murE (G5A66_08000, A0A850HK37)
  UDP-N-acetyl-alpha-D-muramoyl-L-alanyl-D-glutamate + meso-2,6-diaminopimelate + ATP = UDP-N-acetyl-alpha-D-muramoyl-L-alanyl-gamma-D-glutamyl-meso-2,6-diaminopimelate + ADP + phosphate + H(+) [RHEA:23676]
Member: peptidoglycan glycosyltransferase (EC 2.4.99.28). Genes: G5A66_03545 (A0A850HH15)
  [GlcNAc-(1->4)-Mur2Ac(oyl-L-Ala-gamma-D-Glu-L-Lys-D-Ala-D-Ala)](n)-di-trans,octa-cis-undecaprenyl diphosphate + beta-D-GlcNAc-(1->4)-Mur2Ac(oyl-L-Ala-gamma-D-Glu-L-Lys-D-Ala-D-Ala)-di-trans,octa-cis-undecaprenyl diphosphate = [GlcNAc-(1->4)-Mur2Ac(oyl-L-Ala-gamma-D-Glu-L-Lys-D-Ala-D-Ala)](n+1)-di-trans,octa-cis-undecaprenyl diphosphate + di-trans,octa-cis-undecaprenyl diphosphate + H(+) [RHEA:23708]
Member: UDP-N-acetylmuramoyl-tripeptide--D-alanyl-D-alanine ligase (EC 6.3.2.10). Genes: murF (G5A66_09635, A0A850HL79)
  D-alanyl-D-alanine + UDP-N-acetyl-alpha-D-muramoyl-L-alanyl-gamma-D-glutamyl-meso-2,6-diaminopimelate + ATP = UDP-N-acetyl-alpha-D-muramoyl-L-alanyl-gamma-D-glutamyl-meso-2,6-diaminopimeloyl-D-alanyl-D-alanine + ADP + phosphate + H(+) [RHEA:28374]
Member: phospho-N-acetylmuramoyl-pentapeptide-transferase (EC 2.7.8.13). Genes: mraY (G5A66_02355, A0A850HHG0)
  UDP-N-acetyl-alpha-D-muramoyl-L-alanyl-gamma-D-glutamyl-meso-2,6-diaminopimeloyl-D-alanyl-D-alanine + di-trans,octa-cis-undecaprenyl phosphate = di-trans,octa-cis-undecaprenyl diphospho-N-acetyl-alpha-D-muramoyl-L-alanyl-D-glutamyl-meso-2,6-diaminopimeloyl-D-alanyl-D-alanine + UMP [RHEA:28386]
Member: undecaprenyldiphospho-muramoylpentapeptide beta-N-acetylglucosaminyltransferase (EC 2.4.1.227). Genes: murG (G5A66_08620, A0A850HKN6)
  di-trans,octa-cis-undecaprenyl diphospho-N-acetyl-alpha-D-muramoyl-L-alanyl-D-glutamyl-meso-2,6-diaminopimeloyl-D-alanyl-D-alanine + UDP-N-acetyl-alpha-D-glucosamine = di-trans,octa-cis-undecaprenyl diphospho-[N-acetyl-alpha-D-glucosaminyl-(1->4)]-N-acetyl-alpha-D-muramoyl-L-alanyl-D-glutamyl-meso-2,6-diaminopimeloyl-D-alanyl-D-alanine + UDP + H(+) [RHEA:31227]
Member: lipid II isoglutaminyl synthase (glutamine-hydrolyzing) (EC 6.3.5.13); glutaminase (EC 3.5.1.2). Genes: gatD (G5A66_03100, A0A850HLM5)
  beta-D-GlcNAc-(1->4)-Mur2Ac(oyl-L-Ala-gamma-D-Glu-L-Lys-D-Ala-D-Ala)-di-trans,octa-cis-undecaprenyl diphosphate + L-glutamine + ATP + H2O = beta-D-GlcNAc-(1->4)-Mur2Ac(oyl-L-Ala-D-isoglutaminyl-L-Lys-D-Ala-D-Ala)-di-trans,octa-cis-undecaprenyl diphosphate + L-glutamate + ADP + phosphate + H(+) [RHEA:57928]
  L-glutamine + H2O = L-glutamate + NH4(+) [RHEA:15889]
Member: lipid II isoglutaminyl synthase (glutamine-hydrolyzing) (EC 6.3.5.13). Genes: murT (G5A66_03095, A0A850HHM0)
  beta-D-GlcNAc-(1->4)-Mur2Ac(oyl-L-Ala-gamma-D-Glu-L-Lys-D-Ala-D-Ala)-di-trans,octa-cis-undecaprenyl diphosphate + L-glutamine + ATP + H2O = beta-D-GlcNAc-(1->4)-Mur2Ac(oyl-L-Ala-D-isoglutaminyl-L-Lys-D-Ala-D-Ala)-di-trans,octa-cis-undecaprenyl diphosphate + L-glutamate + ADP + phosphate + H(+) [RHEA:57928]
  beta-D-GlcNAc-(1->4)-Mur2Ac(oyl-L-Ala-gamma-D-O-P-Glu-L-Lys-D-Ala-D-Ala)-di-trans,octa-cis-undecaprenyl diphosphate + NH4(+) = beta-D-GlcNAc-(1->4)-Mur2Ac(oyl-L-Ala-D-isoglutaminyl-L-Lys-D-Ala-D-Ala)-di-trans,octa-cis-undecaprenyl diphosphate + phosphate + H(+) [RHEA:57932]
  beta-D-GlcNAc-(1->4)-Mur2Ac(oyl-L-Ala-gamma-D-Glu-L-Lys-D-Ala-D-Ala)-di-trans,octa-cis-undecaprenyl diphosphate + ATP = beta-D-GlcNAc-(1->4)-Mur2Ac(oyl-L-Ala-gamma-D-O-P-Glu-L-Lys-D-Ala-D-Ala)-di-trans,octa-cis-undecaprenyl diphosphate + ADP [RHEA:59488]
Other members. Genes: G5A66_01210 (A0A850HB54), G5A66_03680 (A0A850HEF8), G5A66_01230 (A0A850HGR0), G5A66_05265 (A0A850HHY7), G5A66_03685 (A0A850HI96)

Pathway: peptidoglycan biosynthesis (cell wall biogenesis) in Dorea phocaeensis.
